One subsystem of 2341084.3 (emmamglass/ProbioticsAndWomensHealth), a genome-scale metabolic model of Mycobacterium attenuatum: 8 reactions and 12 genes.
The model file names no subsystems; reactions are grouped by the subsystem or pathway that their identifiers have in BiGG, VMH, KEGG or MetaCyc, so a group may be only a fragment of its pathway.
The model names genes by KEGG entries, such as net:Neut_0908. These are probably homologs, not this organism's own genes.

reaction | equation | compartment | EC | gene rule | PMID
Udp-N-Acetylmuramoyl-L-Alanyl-D-Glutamyl-L-Lysine:Alanyl-D-Alanine Ligase (Adp-Forming) | UDP-N-acetylmuramoyl-L-alanyl-D-glutamyl-L-lysine + ATP + Ala-Ala ⇌ UDP-N-acetylmuramoyl-L-alanyl-D-glutamyl-L-lysyl-D-alanyl-D-alanine + ADP + Phosphate + H+ | cytosol | 6.3.2.10 | net:Neut_0908 or halk:CUU95_12670 or mkn:MKAN_02710 or dsf:UWK_01734 or hmo:HM1_1592 | -
Undecaprenyl-diphosphate phosphohydrolase | Bactoprenyl diphosphate + H2O → Phosphate + 2 H+ + Undecaprenylphosphate | cytosol | 3.6.1.27 | mkn:MKAN_02370 or paih:ASL14_24695 or clb:Clo1100_3937 or cmb:CSW64_04910 | -
Udpmurac(Oyl-L-Ala-D-Gamma-Glu-L-Lys-D-Ala-D-Ala):Undecaprenyl-Phosphate Phospho-N-Acetylmuramoyl-Pentapeptide-Transferase | UDPMurAc(oyl-L-Ala-D-gamma-Glu-L-Lys-D-Ala-D-Ala) + Undecaprenylphosphate ⇌ MurAc(oyl-L-Ala-D-gamma-Glu-L-Lys-D-Ala-D-Ala)-diphospho- undecaprenol + UMP | cytosol | 2.7.8.13 | mkn:MKAN_02705 | -
Udp-N-Acetylmuramoyl-L-Alanyl-Gamma-D-Glutamyl-Meso-2,6-Diaminopimeloyl-D-Alanyl-D-Alanine:Undecaprenyl-Phosphate Phospho-N-Acetylmuramoyl-Pentapeptide-Transferase | Undecaprenylphosphate + UDP-N-acetylmuramoyl-L-alanyl-D-glutamyl-6-carboxy-L-lysyl-D-alanyl- D-alanine ⇌ UMP + Undecaprenyl-diphospho-N-acetylmuramoyl-L-alanyl-D-glutamyl-meso-2-6-diaminopimeloyl-D-alanyl-D-alanine | cytosol | 2.7.8.13 | mkn:MKAN_02705 | -
Udp-N-Acetyl-D-Glucosamine:Undecaprenyl-Diphospho-N-Acetylmuramoyl-L-Alanyl-Gamma-D-Glutamyl-Meso-2,6-Diaminopimeloyl-D-Alanyl-D-Alanine 4-Beta-N-Acetylglucosaminlytransferase | Undecaprenyl-diphospho-N-acetylmuramoyl-L-alanyl-D-glutamyl-meso-2-6-diaminopimeloyl-D-alanyl-D-alanine + UDP-N-acetylglucosamine ⇌ Undecaprenyl-diphospho-N-acetylmuramoyl--N-acetylglucosamine-L-ala-D-glu-meso-2-6-diaminopimeloyl-D-ala-D-ala + UDP | cytosol | 2.4.1.227 | mkn:MKAN_02690 or lxy:O159_16300 | -
Udp-N-Acetyl-D-Glucosamine:N-Acetyl-Alpha-D-Muramyl(Oyl-L-Ala-Gamma-D-Glu-L-Lys-D-Ala-D-Ala)-Diphosphoundecaprenol 4-Beta-N-Acetylglucosaminlytransferase | MurAc(oyl-L-Ala-D-gamma-Glu-L-Lys-D-Ala-D-Ala)-diphospho- undecaprenol + UDP-N-acetylglucosamine ⇌ Undecaprenyl-diphospho-N-acetylmuramoyl-(N-acetylglucosamine)-L-alanyl-gamma-D-glutamyl-L-lysyl-D-alanyl-D-alanine + UDP | cytosol | 2.4.1.227 | mkn:MKAN_02690 or lxy:O159_16300 | -
UDP-N-acetylmuramoyl-L-alanyl-D-glutamate:L-lysine ligase | ATP + L-Lysine + UDP-N-acetylmuramoyl-L-alanyl-D-glutamate → UDP-N-acetylmuramoyl-L-alanyl-gamma-D-glutamyl-L-lysine + ADP + Phosphate + H+ | cytosol | 6.3.2.7 | - | -
UDP-N-acetylmuramoyl-L-alanyl-D-glutamyl-L-lysine:alanyl-D-alanine | ATP + Ala-Ala + UDP-N-acetylmuramoyl-L-alanyl-gamma-D-glutamyl-L-lysine → UDPMurAc(oyl-L-Ala-D-gamma-Glu-L-Lys-D-Ala-D-Ala) + ADP + Phosphate + H+ | cytosol | 6.3.2.10 | - | -

Subsystem: Peptidoglycan biosynthesis